A KEGG organism pathway
Organism: Indicator indicator (greater honeyguide) (Eukaryotes > Animals > Birds > other Telluraves)
Derived from the reference map by orthology, which does not show that the pathway is active here.
Only part of this genome's gene assignments is listed here.

## Reactions
* D-Glucose => D-Glucose 6-phosphate. ATP + D-Glucose <=> ADP + D-Glucose 6-phosphate (R00299, EC 2.7.1.1, 2.7.1.2). Catalysed by hexokinase: HK1 (128967909), HKDC1 (128968182), HK3 (128973154), 128978686; glucokinase: GCK (128980299).

This pathway is Neomycin, kanamycin and gentamicin biosynthesis - Indicator indicator (greater honeyguide).
KEGG pathway iin00524
Class: Metabolism > Biosynthesis of other secondary metabolites
